Organism: Setaria viridis
Source: MapMan bin assignment (PLAZA 5.0)

Genes assigned to this bin (1):
- LOC117838316 (E3 ubiquitin-protein ligase SDIR1)

MapMan bin: Phytohormone action > abscisic acid > perception and signalling > signal transducer (SDIR1)
Identifier: 11.1.2.5
Parent bin: Phytohormone action > abscisic acid > perception and signalling
